Alpha-ribazole biosynthesis in Pseudaquabacterium pictum

Class: Nucleoside biosynthesis. Proteins placed by automatic annotation (unreviewed entries).

Sub-pathway: alpha-ribazole from 5,6-dimethylbenzimidazole
Step 1 of 2: nicotinate-nucleotide--dimethylbenzimidazole phosphoribosyltransferase (EC 2.4.2.21). Genes: cobT_1 (AQPW35_04660, A0A480ANZ2), cobT_2 (AQPW35_44020, A0A480AV96)
  5,6-dimethylbenzimidazole + nicotinate beta-D-ribonucleotide = alpha-ribazole 5'-phosphate + nicotinate + H(+) [RHEA:11196]
